Heme O biosynthesis in Cellulomonas humilata

Class: Porphyrin-containing compound metabolism. Proteins placed by automatic annotation (unreviewed entries).

Sub-pathway: heme O from protoheme
Step 1 of 1: heme o synthase (EC 2.5.1.141). Genes: ctaB (HP550_20510, A0A7Y6A4L3)
  heme b + (2E,6E)-farnesyl diphosphate + H2O = Fe(II)-heme o + diphosphate [RHEA:28070]
